# Lipid metabolism > glycerolipid biosynthesis > phosphatidylethanolamine > extramitochondrial phosphatidylserine decarboxylation pathway > phosphatidylserine decarboxylase

Organism: Salvia bowleyana
Source: MapMan bin assignment (PLAZA 5.0)

Genes assigned to this bin (3):
- SalBow5G2235
- SalBow5G2754
- SalBow5G0451

Identifier: 5.2.4.2.1
Parent bin: Lipid metabolism > glycerolipid biosynthesis > phosphatidylethanolamine > extramitochondrial phosphatidylserine decarboxylation pathway
